83262.18 (emmamglass/ProbioticsAndWomensHealth): Reactions with no subsystem
Organism: Mycobacteroides immunogenum
120 reactions and 225 genes.
Gene identifiers with a prefix, such as miz:BAB75_20870, appear to be sequence matches in KEGG and can belong to other species.

1. 2-Propyn-1-al:NAD+ oxidoreductase, EC 1.2.1.3
   2-Propyn-1-al + H2O + NAD <-> Propynoate + NADH + 2 H+  (cytosol)
   Genes: miz:BAB75_20870 or miz:BAB75_20785 or not:C7W88_15340 or bxe:Bxe_B1418 or mxe:MYXE_01740 or miz:BAB75_25980 or mgo:AFA91_08460 or miz:BAB75_25370 or gfl:GRFL_2189 or miz:BAB75_21615 or miz:BAB75_06635 or msg:MSMEI_0320

2. O3-Acetyl-L-serine acetate-lyase (adding hydrogen sulfide), EC 2.5.1.47, 2.5.1.49
   H2S2O3 + O-Acetyl-L-serine + trdrd <-> trdox + Acetate + H+ + Sulfite + L-Cysteine  (cytosol)
   Genes: nfa:PNF1_240 or miz:BAB75_02565 or miz:BAB75_21065 or cms:CMS2340 or pfla:Pflav_073950

3. Citrate Oxaloacetate-Lyase (Forming Acetate From The Pro-S Carboxymethyl Group Of Citrate), EC 4.1.3.6
   Citrate <-> Acetate + Oxaloacetate  (cytosol)
   Genes: mnv:MNVI_04780 or miz:BAB75_07355 or miz:BAB75_26710 or miz:BAB75_24870

4. Hydrogen Sulfide Nadp Oxidoreductase
   3 H2O + NADP + H2S <-> NADPH + 5 H+ + Sulfite  (cytosol)
   Genes: miz:BAB75_13425 or btro:FJR70_17645 or miz:BAB75_13645 or miz:BAB75_13115 or miz:BAB75_13390

5. O-Succinylhomoserine (Thiol)-Lyase, EC 2.5.1.48
   L-Cysteine + O-Succinyl-L-homoserine -> Succinate + H+ + Cystathionine  (cytosol)
   Genes: miz:BAB75_06530

6. Protein biosynthesis
   0.5 L-Alanine + 0.25 L-Arginine + 0.5 L-Asparagine + 0.5 L-Aspartate + 0.05 L-Cysteine + 0.25 L-Glutamine + 0.5 L-Glutamate + 0.5 Glycine + 0.05 L-Histidine + 0.5 L-Isoleucine + 0.5 L-Leucine + 0.5 L-Lysine + 0.25 L-Methionine + 0.5 L-Phenylalanine + 0.25 L-Proline + 0.5 L-Serine + 0.5 L-Threonine + 0.05 L-Tryptophan + 0.25 L-Tyrosine + 0.5 L-Valine + H2O + 20 ATP -> Protein biosynthesis + 20 ADP + 20 Phosphate  (cytosol)

7. Biomass Reaction
   0.4 Protein biosynthesis + 0.15 RNA transcription + 0.05 DNA replication + 0.05 Lipid + 0.2 Cofactor Pool + 20 H2O + 20 ATP -> Biomass + 20 ADP + 20 Phosphate  (cytosol)

8. Sterol Nadph Oxygen Oxidoreductase 14 Methyl Cleaving
   2 Obtusifoliol + 2 NADPH + 3 O2 -> 2 delta8,14 -Sterol + 2 H2O + 2 NADP + 2 Formate + 4 H+  (cytosol)
   Genes: gpb:HDN1F_11100 or metu:GNH96_14140 or sini:GT972_07865 or miz:BAB75_06615 or kak:Kalk_07360 or mbur:EQU24_17575

9. Lanosterol Nadph Oxygen Oxidoreductase 14 Methyl Cleaving
   2 Lanosterol + 2 NADPH + 3 O2 -> 2 4,4-Dimethyl-5alpha-cholesta-8,14,24-trien-3beta-ol + 2 H2O + 2 NADP + 2 Formate + 4 H+  (cytosol)
   Genes: gpb:HDN1F_11100 or metu:GNH96_14140 or sini:GT972_07865 or miz:BAB75_06615 or kak:Kalk_07360 or mbur:EQU24_17575

10. Cyanoglycoside glucohydrolase, EC 3.2.1.21
   Cyanoglycoside + H2O <-> Cyanohydrin + D-Glucose  (cytosol)
   Genes: miz:BAB75_17090 or mfol:DXT68_14260

11. Dihydrolipoamide Dehydrogenase, EC 1.8.1.4
   NAD + Dihydrolipoamide <-> NADH + H+ + Lipoamide  (cytosol)
   Genes: cgh:CGC50_04720 or lil:LA_2115 or cthm:CFE_2278 or mcg:GL4_0110 or miz:BAB75_23650

12. PYRUVATEDECARB-RXN, EC 1.2.4.1
   Lipoamide + Pyruvate + H+ -> S-Acetyldihydrolipoamide + CO2  (cytosol)
   Genes: miz:BAB75_10145 or miz:BAB75_27360 or miz:BAB75_27365

13. 3-Methyl-2-Oxobutanoate:Lipoamide Oxidoreductase(Decarboxylating And Acceptor-2-Methylpropanoylating), EC 1.2.4.4
   H+ + 3-Methyl-2-oxobutanoate + Lipoamide -> S-(2-Methylpropionyl)-dihydrolipoamide + CO2  (cytosol)
   Genes: miz:BAB75_21600 or app:CAP2UW1_1243

14. 2-oxoisovalerate dehydrogenase, putative / 3-methyl-2-oxobutanoate dehydrogenase, putative / branched-chain alpha-keto acid dehydrogenase E1 alpha subunit, putative, EC 1.2.4.4
   2-Oxo-3-methylvalerate + H+ + Lipoamide <-> S-(2-Methylbutanoyl)-dihydrolipoamide + CO2  (cytosol)
   Genes: miz:BAB75_21600 or app:CAP2UW1_1243

15. Geranylgeranyl Reductase
   Geranylgeranyl diphosphate + NADPH + 5 H+ <-> NADP + Phytyl diphosphate  (cytosol)
   Genes: mpur:MARPU_13980 or abaw:D5400_05075

16. 4-(phosphonooxy)threonine:NAD oxidoreductase, EC 1.1.1.262
   NAD + 4-(Phosphonooxy)-threonine -> NADH + CO2 + 3-Amino-2-oxopropyl phosphate  (cytosol)
   Genes: rhj:HZY79_12550

17. precorrin-6Y C5,15-methyltransferase (decarboxylating), EC 2.1.1.132
   Cobalt-precorrin 6B + 2 S-Adenosyl-L-methionine <-> Cobalt-precorrin 8 + CO2 + 2 S-Adenosyl-homocysteine + H+  (cytosol)
   Genes: mka:MK1037

18. (5-L-Glutamyl)-Peptide:Se-Methylselenocysteine 5-Glutamyltransferase, EC 2.3.2.2
   Se-Methylselenocysteine + (5-L-Glutamyl)-peptide <-> 5-L-Glutamyl-Se-methylselenocysteine + Peptide  (cytosol)
   Genes: miz:BAB75_15055 or amd:AMED_0106

19. gamma-glutamyltranspeptidase family protein, EC 2.3.2.2
   Leukotriene C4 + H2O <-> LTD4 + 2-Aminoglutaric acid  (cytosol)
   Genes: miz:BAB75_15055 or amd:AMED_0106

20. Gamma Glutamyl Beta Aminopropiononitrile Amidohydrolase
   2-Aminoglutaric acid + H+ + L-3-Cyanoalanine -> gamma-Glutamyl-3-aminopropiononitrile + H2O + CO2  (cytosol)
   Genes: miz:BAB75_15055 or amd:AMED_0106

21. N-Acetylmuramoyl-Ala amidohydrolase, EC 3.5.1.28
   N-Acetylmuramoyl-Ala + H2O <-> N-Acetyl-D-muramoate + L-Alanine  (cytosol)
   Genes: miz:BAB75_27480 or msal:DSM43276_00537 or micg:GJV80_20440 or mab:MAB_0318c or roc:HF520_02550 or cth:Cthe_0605 or sri:SELR_04350 or bcx:BCA_1108

22. Pled, EC 2.7.7.65
   2 GTP <-> cdiGMP + 2 PPi + 2 H+  (cytosol)
   Genes: chel:AL346_19960 or spdr:G6053_08990 or scl:sce8626 or mzi:HWN40_06070 or fra:Francci3_2523 or agi:FSB73_00360 or mrm:A7982_09144 or nwi:Nwi_1432 or rhb:NY08_4394 or ttf:THTE_0579 or din:Selin_2550 or rhb:NY08_1527 or rjg:CCGE525_08295 or wma:WM2015_2827 or rhs:A3Q41_00867 or mtem:GCE86_29060 or rfa:A3L23_02499 or mmet:MCMEM_0128 or hyt:HXX25_05805 or pek:FFJ24_001360

23. UDP-N-acetyl-D-glucosamine:protein-O-beta-N-acetyl-D-glucosaminyl transferase, EC 2.4.1.255
   UDP-N-acetylglucosamine + [Protein]-L-serine <-> [Protein]-3-O-(N-acetyl-D-glucosaminyl)-L-serine + UDP  (cytosol)
   Genes: acy:Anacy_3574 or bpdz:BBN53_08670

24. (FeFe)-hydrogenase, EC 1.12.7.2, 1.12.99.-
   2 Reducedferredoxin + 2 H+ <-> 2 Oxidizedferredoxin + H2  (cytosol)
   Genes: nth:Nther_0884 or bih:BIP78_0246 or vai:BU251_04515 or thg:TCELL_1277

25. 2-oxoglutarate synthase, EC 1.2.7.3
   CO2 + H+ + Succinyl-CoA + Reducedferredoxin <-> CoA + 2-Oxoglutarate + Oxidizedferredoxin  (cytosol)
   Genes: miz:BAB75_08665 or miz:BAB75_08660

26. Hydrogen-sulfide:ferredoxin oxidoreductase, EC 1.8.7.1
   7 H+ + Selenite + 6 Reducedferredoxin <-> 3 H2O + Selenide + 6 Oxidizedferredoxin  (cytosol)
   Genes: miz:BAB75_08990

27. Zeta Carotene Hydrogen Donor Oxygen Oxidoreductase
   Neurosporene + H2 -> zeta-Carotene  (cytosol)
   Genes: rgi:RGI145_04010 or goc:CXX93_10790

28. rxn41598_c, EC 1.18.6.2
   40 H2O + 40 ATP + N2 + 12 Reduced-ferredoxins <-> 40 ADP + 40 Phosphate + 2 NH3 + 26 H+ + 3 H2 + 12 Oxidized-ferredoxins  (cytosol)

29. 4-Carboxy-4-hydroxy-2-oxoadipate hydro-lyase, EC 4.2.1.80
   4-Carboxy-4-hydroxy-2-oxoadipate <-> 4-Carboxy-2-oxo-3-hexenedioate + H2O  (cytosol)
   Genes: miz:BAB75_03740 or miz:BAB75_13820

30. R07981_c
   2 1,3,7-Trimethyluric acid + 2 H2O + 3 O2 + 4 H+ -> 2 3,6,8-Trimethylallantoin + 2 CO2 + 2 H2O2  (cytosol)
   Genes: miz:BAB75_15845 or bsm:BSM4216_2147

31. [enzyme]-S-sulfanylcysteine:tRNA-uridine sulfurtransferase(ATP-hydrolysing), EC 2.8.1.4
   tRNA uridine + C15812 + ATP <-> tRNA containing s2U + C15811 + PPi + AMP  (cytosol)
   Genes: rub:GBA63_09860 or miz:BAB75_17885

32. 4a-hydroxytetrahydrobiopterin hydro-lyase, EC 4.2.1.96
   4a-Hydroxytetrahydrobiopterin <-> Dihydrobiopterin + H2O  (cytosol)
   Genes: ske:Sked_10670 or miz:BAB75_07050 or cart:PA27867_1125 or cphy:B5808_14515 or orz:FNH13_16675 or psei:GCE65_05130

33. Protein N6 Octanoyl Lysine Sulfur Sulfurtransferase
   2 S + Protein N6-(octanoyl)lysine + S-Adenosyl-L-methionine <-> L-Methionine + 5'-Deoxyadenosine + Protein N6-(lipoyl)lysine + H+  (cytosol)
   Genes: miz:BAB75_10575

34. Melibiose Galactohydrolase (Glc-A)
   H2O + Melibiose <-> Galactose + ALPHA-D-GLUCOSE  (cytosol)
   Genes: miz:BAB75_24635

35. Methanol Hydrogen Peroxide Oxidoreductase, EC 1.11.1.21, 1.11.1.6, 1.11.1.7
   H2O2 + Methanol -> Formaldehyde + 2 H2O  (cytosol)
   Genes: miz:BAB75_02275 or sauo:BV401_39280 or miz:BAB75_24920 or miz:BAB75_09965 or miz:BAB75_13320 or rsa:RSal33209_0845

36. Udp Glucose Nad 6 Oxidoreductase
   H2O + NAD + UDP-glucose -> UDPglucuronate + NADH + 4 H+  (cytosol)
   Genes: miz:BAB75_24595

37. dTDPglucose 4-epimerase, EC 5.1.3.2
   dTDPglucose <-> dTDP-galactose  (cytosol)
   Genes: miz:BAB75_22945 or msal:DSM43276_04579 or ssyi:EKG83_15165 or miz:BAB75_07235 or palg:HFP57_15710 or dae:Dtox_2851 or kfl:Kfla_2495 or miz:BAB75_03110 or llm:llmg_0247 or azt:TSH58p_02860 or pfk:PFAS1_28430

38. NADH:(quinone-acceptor) oxidoreductase, EC 1.6.5.2
   Vitamin K + NADH + H+ <-> Reduced Vitamin K + NAD  (cytosol)
   Genes: dat:HRM2_16600 or psel:GM415_03500 or vma:VAB18032_26070 or barb:AOA66_0603 or miz:BAB75_13725 or emg:BBD33_11400

39. 1.3.1.10-RXN, EC 1.3.1.104, 1.3.1.39
   Acyl-[acyl-carrier protein] + NADP <-> trans-2,3-Dehydroacyl-[acyl-carrier protein] + NADPH + H+  (cytosol)
   Genes: caba:SBC2_30110

40. CTP:tRNA cytidylyltransferase, EC 2.7.7.72
   tRNA with a 3' cytidine + CTP <-> tRNA with a 3' CC + PPi + H+  (cytosol)
   Genes: tde:TDE1033 or fmo:C4N19_00565

41. ATP:tRNA adenylyltransferase, EC 2.7.7.72
   tRNA with a 3' CC + ATP <-> tRNA with a 3' CCA end + PPi + H+  (cytosol)
   Genes: tde:TDE1033 or fmo:C4N19_00565

42. (R,R)-Tartrate Carboxy-Lyase (D-Glycerate-Forming), EC 4.1.1.73
   H+ + Tartrate -> CO2 + Glycerate  (cytosol)
   Genes: miz:BAB75_25095

43. (S)-2-Acetolactate pyruvate-lyase (carboxylating), EC 2.2.1.6
   Pyruvate + 2-Hydroxyethyl-ThPP <-> TPP + (2S)-2-hydroxy-2-methyl-3-oxobutanoate  (cytosol)
   Genes: miz:BAB75_17705 or miz:BAB75_13640 or miz:BAB75_22890 or miz:BAB75_17710 or miz:BAB75_18935 or miz:BAB75_11605

44. (S)-2-Aceto-2-hydroxybutanoate pyruvate-lyase (carboxylating), EC 2.2.1.6
   2-Oxobutyrate + 2-Hydroxyethyl-ThPP <-> TPP + 2-Aceto-2-hydroxybutanoate  (cytosol)
   Genes: miz:BAB75_17705 or miz:BAB75_13640 or miz:BAB75_22890 or miz:BAB75_17710 or miz:BAB75_18935 or miz:BAB75_11605

45. 2-Acetolactate pyruvate-lyase (carboxylating), EC 2.2.1.6
   Pyruvate + 2-Hydroxyethyl-ThPP <-> TPP + ALCTT  (cytosol)
   Genes: miz:BAB75_17705 or miz:BAB75_13640 or miz:BAB75_22890 or miz:BAB75_17710 or miz:BAB75_18935 or miz:BAB75_11605

46. (3R)-3-hydroxyacyl-CoA hydro-lyase, EC 4.2.1.119
   (R)-3-Hydroxyacyl-CoA <-> trans-2-Enoyl-CoA + H2O  (cytosol)
   Genes: pcay:FRD00_09620 or htu:Htur_2338 or nmg:Nmag_3411 or nas:GCU68_16465 or naj:B1756_11370

47. rxn03282, EC 1.1.1.1
   5beta-Cholestane-3alpha,7alpha,26-triol + NAD <-> NADH + H+ + 3alpha,7alpha-Dihydroxy-5beta-cholestan-26-al  (cytosol)
   Genes: rha:RHA1_ro11170 or mab:MAB_0983c or mit:OCO_22960 or nfa:NFA_35620 or rha:RHA1_ro02684 or atu:Atu5240 or efa:EF0111

48. 3alpha,7alpha-Dihydroxy-5beta-cholestan-26-al:NAD+ oxidoreductase, EC 1.2.1.3
   3alpha,7alpha-Dihydroxy-5beta-cholestan-26-al + H2O + NAD <-> 3alpha,7alpha-Dihydroxy-5beta-cholestanate + NADH + 2 H+  (cytosol)
   Genes: miz:BAB75_20870 or miz:BAB75_20785 or not:C7W88_15340 or bxe:Bxe_B1418 or mxe:MYXE_01740 or miz:BAB75_25980 or mgo:AFA91_08460 or miz:BAB75_25370 or gfl:GRFL_2189 or miz:BAB75_21615 or miz:BAB75_06635 or msg:MSMEI_0320

49. 3'(2'),5'-BISPHOSPHATE-NUCLEOTIDASE-RXN, EC 3.1.3.7
   Adenosine 3-5-bisphosphate + H2O -> Phosphate + AMP  (cytosol)
   Genes: miz:BAB75_11335 or rhw:BFN03_11390 or dal:Dalk_2742 or miz:BAB75_16800 or selt:BCS37_08450

50. Fructokinase, EC 2.7.1.1, 2.7.1.4
   ATP + D-Fructose <-> ADP + H+ + D-fructose-6-phosphate  (cytosol)
   Genes: micg:GJV80_01630 or miz:BAB75_02315

51. Monocarboxylic acid amide amidohydrolase, EC 3.5.1.4
   Monocarboxylic acid amide + H2O <-> NH3 + Carboxylic acid  (cytosol)
   Genes: miz:BAB75_09050 or lagg:B0E33_10030 or miz:BAB75_05345 or fbt:D770_25305 or miz:BAB75_11690 or miz:BAB75_04255 or miz:BAB75_07290 or miz:BAB75_03235 or mvq:MYVA_1393

52. Plastoquinol:oxidized-plastocyanin oxidoreductase, EC 1.10.9.1
   Plastoquinol-9 + 2 Oxidized plastocyanin <-> Plastoquinone A + 2 Reduced plastocyanin + 2 H+  (cytosol)
   Genes: mpa:MAP_4218

53. Plastoquinol:oxidized-plastocyanin oxidoreductase, EC 1.10.9.1
   Plastoquinol-1 + 2 Oxidized plastocyanin <-> Plastoquinone-1 + 2 H+ + 2 Reduced plastocyanin  (cytosol)
   Genes: mpa:MAP_4218

54. Dolichyl-phosphate-D-mannose:protein O-D-mannosyltransferase, EC 2.4.1.109
   Protein serine + Dolichyl phosphate D-mannose <-> O-D-Mannosylprotein + H+ + Dolichyl phosphate  (cytosol)
   Genes: miz:BAB75_05960

55. 4-amino-4-deoxy-alpha-L-arabinopyranosyl ditrans,octacis-undecaprenyl phosphate:KDO2-lipid A 4-amino-4-deoxy-alpha-L-arabinopyranosyltransferase, EC 2.4.2.43
   kdo2-lipid a + Undecaprenyl phosphate alpha-L-Ara4N <-> alpha-Kdo-(2->4)-alpha-Kdo-(2->6)-[4-P-L-Ara4N]-lipid A + (2Z,6Z,10Z,14Z,18Z,22Z,26Z,30Z,34E,38E)-3,7,11,15,19,23,27,31,35,39,43-undecamethyltetratetraconta-2,6,10,14,18,22,26,30,34,38,42-undecaen-1-yl phosphate  (cytosol)
   Genes: tim:GMBLW1_42580 or acu:Atc_2592

56. UDP-glucose:ditrans,octacis-undecaprenyl-phosphate glucose phosphotransferase, EC 2.7.8.31
   (2Z,6Z,10Z,14Z,18Z,22Z,26Z,30Z,34E,38E)-3,7,11,15,19,23,27,31,35,39,43-undecamethyltetratetraconta-2,6,10,14,18,22,26,30,34,38,42-undecaen-1-yl phosphate + UDP-glucose <-> alpha-D-Glucopyranosyl-diphospho-ditrans,octacis-undecaprenol + UMP  (cytosol)
   Genes: xfr:BER92_06050 or xcc:XCC2452

57. Undecaprenyl Phosphate-Alpha-L-Ara4N Transferase, EC 2.4.2.43
   Lipid IV(A) + Undecaprenyl phosphate alpha-L-Ara4N <-> Lipid IIA + (2Z,6Z,10Z,14Z,18Z,22Z,26Z,30Z,34E,38E)-3,7,11,15,19,23,27,31,35,39,43-undecamethyltetratetraconta-2,6,10,14,18,22,26,30,34,38,42-undecaen-1-yl phosphate  (cytosol)
   Genes: tim:GMBLW1_42580 or acu:Atc_2592

58. Undecaprenyl Phosphate-Alpha-L-Ara4N Transferase, EC 2.4.2.43
   kdo2-lipid iva + Undecaprenyl phosphate alpha-L-Ara4N <-> 4'-alpha-L-Ara4N-alpha-KDO-(2->4)-alpha-KDO-(2->6)-lipid IVA + (2Z,6Z,10Z,14Z,18Z,22Z,26Z,30Z,34E,38E)-3,7,11,15,19,23,27,31,35,39,43-undecamethyltetratetraconta-2,6,10,14,18,22,26,30,34,38,42-undecaen-1-yl phosphate  (cytosol)
   Genes: tim:GMBLW1_42580 or acu:Atc_2592

59. Malate Oxidase, EC 1.1.3.3
   O2 + L-Malate -> H2O2 + Oxaloacetate  (cytosol)
   Genes: miz:BAB75_14530 or miz:BAB75_16935

60. Acyl-CoA:methylmalonyl-CoA C-acyltransferase (decarboxylating, oxoacyl- and enoyl-reducing), EC 2.3.1.111
   NADPH + 4 H+ + L-methylmalonyl-CoA + Acyl-CoA <-> Multi-methyl-branched acyl-CoA + H2O + NADP + CoA + CO2  (cytosol)
   Genes: fal:FRAAL1289 or srt:Srot_0318

61. R04592, EC 1.3.99.-
   (25S)-3alpha,7alpha,12alpha-Trihydroxy-5beta-cholestan-26-oyl-CoA + FAD <-> FADH2 + 3alpha,7alpha,12alpha-Trihydroxy-5beta-cholest-24-enoyl-CoA  (cytosol)
   Genes: mab:MAB_1070c or mva:Mvan_2342 or mlb:MLBr02563 or mjl:Mjls_4688

62. rxn03129, EC 1.3.99.-
   3alpha,7alpha-Dihydroxy-5beta-cholestanoyl-CoA + FAD <-> 3alpha,7alpha-Dihydroxy-5beta-cholest-24-enoyl-CoA + FADH2  (cytosol)
   Genes: mab:MAB_1070c or mva:Mvan_2342 or mlb:MLBr02563 or mjl:Mjls_4688

63. 2-dehydro-L-idonate:NADP+ 5-oxidoreductase, EC 1.1.1.274
   2-Dehydro-D-galactonate + NADP <-> 2,5-diketo-D-gluconate + NADPH + H+  (cytosol)
   Genes: miz:BAB75_08250 or miz:BAB75_15810

64. Se-Adenosylselenohomocysteine hydrolase, EC 3.3.1.1
   Se-Adenosylselenohomocysteine + H2O <-> Selenohomocysteine + Adenosine  (cytosol)
   Genes: miz:BAB75_20450 or stl:stu0293

65. L-Serine hydro-lyase (adding homocysteine), EC 4.2.1.22
   L-Serine + Selenohomocysteine <-> H2O + Selenocystathionine  (cytosol)
   Genes: miz:BAB75_06520

66. Selenocystathionine Lysteine-lyase (deaminating), EC 4.4.1.1
   Selenocystathionine + H2O <-> NH3 + 2-Oxobutyrate + Selenocysteine  (cytosol)
   Genes: miz:BAB75_17550

67. glutathione-disulfide reductase, EC 1.8.1.7
   NADH + H+ + Oxidized glutathione <-> NAD + 2 GSH  (cytosol)
   Genes: mzh:Mzhil_1631

68. Reduced-Riboflavin:Nad+ Oxidoreductase, EC 1.5.1.30, 1.5.1.41
   NADH + 2 H+ + Riboflavin <-> Reduced riboflavin + NAD  (cytosol)
   Genes: lde:LDBND_1905

69. Fadh2:Nad+ Oxidoreductase, EC 1.5.1.37
   NADH + FAD + H+ <-> NAD + FADH2  (cytosol)
   Genes: lde:LDBND_1905

70. GDP-mannose:D-Glc-beta-(1->4)-Glc-alpha-1-diphospho-ditrans,octacis-undecaprenol 3-alpha-mannosyltransferase, EC 2.4.1.252
   D-Glc-beta-(1->4)-Glc-alpha-1-diphospho-ditrans,octacis-undecaprenol + GDP-mannose <-> D-Man-alpha-(1->3)-D-Glc-beta-(1->4)-D-Glc-alpha-1-diphospho-ditrans,octacis-undecaprenol + GDP  (cytosol)
   Genes: sya:A6768_08575

71. 2-Methyl-3-oxopropanoate:NAD+ oxidoreductase (CoA-propanoylating), EC 1.2.1.27
   3-Oxo-2-methylpropanoate + NAD + CoA <-> NADH + CO2 + Propionyl-CoA  (cytosol)
   Genes: mste:MSTE_01157

72. Atp:L-Selenomethione S-Adenosyltransferase, EC 2.5.1.6
   H2O + ATP + Selenomethionine <-> Se-Adenosylselenomethionine + Phosphate + PPi + H+  (cytosol)
   Genes: miz:BAB75_15215

73. ATP:N-acetyl-D-glucosamine 1-phosphotransferase, EC 2.7.1.162
   ATP + N-Acetyl-beta-D-glucosamine <-> 2-acetamido-2-deoxy-1-O-phosphonato-alpha-D-glucopyranose + ADP + H+  (cytosol)
   Genes: mbas:ALGA_0544

74. Os03g0599800 protein, EC 5.4.99.30
   UDP-L-arabinofuranose <-> UDP-L-arabinose  (cytosol)
   Genes: miz:BAB75_01080

75. Glucose 6-Phosphate Dehydrogenase (G6P-A), EC 1.1.1.49
   NADP + 6-O-phosphonato-alpha-D-glucopyranose <-> NADPH + H+ + 6-phospho-D-glucono-1-5-lactone  (cytosol)
   Genes: miz:BAB75_14945

76. All-Trans-8'-Apo-Beta-Carotenal:Oxygen 15,15'-Oxidoreductase (Bond-Cleaving), EC 1.13.11.75, 1.14.99.41
   8'-Apo-beta-caroten-8'-al + O2 -> (2E,4E,6E)-2,6-Dimethylocta-2,4,6-trienedial + Retinal  (cytosol)
   Genes: theu:HPC62_05325

77. R05659
   2-Inosose -> D-2,3-Diketo 4-deoxy-epi-inositol + H2O  (cytosol)
   Genes: psey:GU243_24060

78. Nicotinate Nucleotide Pyrophosphate Phosphoribosyltransferase Carboxylating
   H+ + 5 PRPP + 3 Quinolinate -> 13 CO + 6 PPi + 3 Nicotinate ribonucleotide  (cytosol)
   Genes: miz:BAB75_14480

79. Aconitate Hydratase, Glyoxysome, EC 4.2.1.3
   Citrate <-> Isocitrate  (cytosol)
   Genes: miz:BAB75_14780

80. rxn02425
   H2O + L-methylmalonyl-CoA -> CoA + H+ + Methylmalonate  (cytosol)
   Genes: srn:A4G23_01544

81. Acetaldehyde oxime hydro-lyase, EC 4.99.1.5
   Aldoxime <-> R-CN + H2O  (cytosol)
   Genes: noh:G5V57_16060

82. Monocarboxylic acid amide hydro-lyase, EC 4.2.1.84
   Monocarboxylic acid amide <-> H2O + R-CN  (cytosol)
   Genes: brk:CWS35_25115

83. Histidinol dehydrogenase, EC 1.1.1.23
   H2O + 2 NAD + L-Histidinol <-> 2 NADH + 3 H+ + L-Histidine  (cytosol)
   Genes: miz:BAB75_14470

84. tRNA-guanine:queuine tRNA-ribosyltransferase, EC 2.4.2.29
   Base Q + tRNA guanine <-> tRNA queuine + Guanine  (cytosol)
   Genes: miz:BAB75_01760

85. Purine-Nucleoside:Phosphate Ribosyltransferase, EC 2.4.2.1
   Purine + Ribose 1-phosphate -> Nebularine + Phosphate  (cytosol)
   Genes: miz:BAB75_20925

86. Acylphosphatase, EC 3.6.1.7
   H2O + 1,3-Bisphospho-D-glycerate -> Phosphate + H+ + 3-Phosphoglycerate  (cytosol)
   Genes: miz:BAB75_17355

87. methylamine:oxygen oxidoreductase (deaminating) (copper-containing), EC 1.4.3.21
   H2O + O2 + Methanamine -> NH3 + H2O2 + Formaldehyde  (cytosol)
   Genes: miz:BAB75_24075

88. R05617_c
   14 Farnesylfarnesylgeraniol + 37 1-4-Dihydroxy-2-naphthoate <-> 27 CO2 + 14 PPi + 135 H+ + 47 2dmmq7  (cytosol)
   Genes: miz:BAB75_22565

89. N-acyl-L-homoserine-lactone lactonohydrolase, EC 3.1.1.81
   N-Acyl-L-homoserine lactone + H2O <-> N-Acyl-L-homoserine + H+  (cytosol)
   Genes: rbm:TEF_00480

90. DNA replication
   dATP + 0.5 dCTP + TTP + 0.5 dGTP + 4 ATP + H2O -> DNA replication + 4 ADP + 4 Phosphate + PPi  (cytosol)

91. Sodium Pump, EC 3.6.3.9, 7.2.2.l
   H2O [extracellular] + 2 K+ [extracellular] + 3 Na+ [extracellular] + ATP [cytosol] <-> ADP [cytosol] + Phosphate [cytosol] + H+ [cytosol] + 2 K+ [cytosol] + 3 Na+ [cytosol]

92. CDP-Diacylglycerol pyrophostatase (n-C14:0), EC 3.6.1.26
   CDP-1,2-ditetradecanoylglycerol + H2O <-> CMP + H+ + 1,2-ditetradecanoyl-sn-glycerol 3-phosphate  (cytosol)

93. myristoyl-1-acylglycerol-3-phosphate O-acyltransferase, EC 2.3.1.51
   1-tetradecanoyl-sn-glycerol 3-phosphate + H+ + Myristoyl-CoA <-> 1,2-ditetradecanoyl-sn-glycerol 3-phosphate + CoA  (cytosol)

94. diacylglycerol kinase (n-C14:0), EC 2.7.1.107
   1,2-Diacyl-sn-glycerol ditetradecanoyl + ATP <-> ADP + 1,2-ditetradecanoyl-sn-glycerol 3-phosphate  (cytosol)

95. diacylglycerol kinase (n-C16:0), EC 2.7.1.107
   1,2-Diacyl-sn-glycerol dihexadecanoyl + ATP <-> 1,2-dihexadecanoyl-sn-glycerol 3-phosphate + ADP  (cytosol)

96. Phospholipase A1 (phosphatidate, n-C16:0) (periplasm), EC 3.1.1.32
   H2O + 1,2-dihexadecanoyl-sn-glycerol 3-phosphate <-> 2-hexadecanoyl-sn-glycerol 3-phosphate + H+ + Palmitate  (cytosol)

97. Lysophospholipase L2 (2-acylglycerophosphotidate, n-C16:0), EC 3.1.1.5
   H2O + 2-hexadecanoyl-sn-glycerol 3-phosphate <-> 2 H+ + Glycerol-3-phosphate + Palmitate  (cytosol)

98. Lysophospholipase L2 (2-acylglycerophosphotidate, n-C18:0), EC 3.1.1.5
   2-octadecanoyl-sn-glycerol 3-phosphate + H2O <-> ocdca + 2 H+ + Glycerol-3-phosphate  (cytosol)

99. myristoyl-glycerol-3-phosphate O-acyltransferase, EC 2.3.1.15
   Glycerol-3-phosphate + Myristoyl-CoA <-> CoA + 1-tetradecanoyl-sn-glycerol 3-phosphate  (cytosol)

100. Phosphatidylglycerol synthase (n-C14:0), EC 2.7.8.5
   Glycerol-3-phosphate + CDP-1,2-ditetradecanoylglycerol <-> CMP + Phosphatidylglycerophosphate ditetradecanoyl  (cytosol)

101. Lipid composition
   0.005 Phosphatidylglycerophosphate ditetradecanoyl + 0.005 Phosphatidylglycerophosphate dihexadecanoyl + 0.005 Diglucosyl-1,2 dimyristoylglycerol + 0.005 Monoglucosyl-1,2 dimyristoylglycerol + 0.005 Phosphatidylglycerol dioctadecanoyl + 0.005 Diglucosyl-1,2 dipalmitoylglycerol + 0.005 Monoglucosyl-1,2 dipalmitoylglycerol -> Lipid  (cytosol)

102. Phosphatidylglycerol synthase (n-C16:0), EC 2.7.8.5
   Glycerol-3-phosphate + CDP-1,2-dihexadecanoylglycerol <-> CMP + Phosphatidylglycerophosphate dihexadecanoyl  (cytosol)

103. Phospholipase A1 (phosphatidate, n-C18:0) (periplasm), EC 3.1.1.32
   1,2-dioctadecanoyl-sn-glycerol 3-phosphate + H2O <-> H+ + ocdca + 2-octadecanoyl-sn-glycerol 3-phosphate  (cytosol)

104. Fatty acid oxidation (octadecanoate:ubiquinone)
   8 H2O + ATP + 8 NAD + 9 CoA + ocdca + 8 Ubiquinone-8 <-> 8 Ubiquinol-8 + 8 NADH + PPi + AMP + 9 Acetyl-CoA + 9 H+  (cytosol)

105. Acetyl-Coa Carboxylase (Biotin-Dependent), EC 6.4.1.2
   Acetyl-CoA + Carboxybiotin-carboxyl-carrier protein <-> Malonyl-CoA + Holo-[carboxylase]  (cytosol)
   Genes: miz:BAB75_10105

106. biotin carboxylase, EC 6.3.4.14
   Holo-[carboxylase] + ATP + H2CO3 <-> Carboxybiotin-carboxyl-carrier protein + ADP + Phosphate + H+  (cytosol)
   Genes: miz:BAB75_25635 or miz:BAB75_20835

107. acetyl-CoA:phosphinothricin N-acetyltransferase, EC 2.3.1.183
   L-2-Amino-4-(hydroxymethylphosphinyl)butanoate + Acetyl-CoA <-> N-Acetylphinothricin + CoA + H+  (cytosol)
   Genes: sxi:SXIM_43020

108. Cofactor Pool
   0.005 Mn2+ + 0.005 Na+ + 0.005 Ca2+ + 0.005 K+ + 0.005 BIOT + 0.005 PAN + 0.005 Pyridoxol + 0.005 Folate + 0.005 Nicotinamide + 0.005 ABEE + 0.005 Riboflavin + 0.005 Thiamin + 0.005 Co2+ + 0.005 Mg + 0.005 Fe2+ + 0.005 Cl- + 0.005 Acetyl-CoA + 0.0005 CoA + 0.0005 FAD + 0.005 NAD + 0.005 NADH + 0.005 NADP + 0.005 NADPH + 0.005 ATP + 0.005 ADP + 0.5 Phosphate + 0.005 PPi + 0.005 GTP + 0.005 GDP -> Cofactor Pool  (cytosol)

109. Fatty acid oxidation (hexadecanoate:ubiquinone)
   7 H2O + ATP + 7 NAD + 8 CoA + Palmitate + 7 Ubiquinone-8 <-> 7 NADH + PPi + AMP + 8 Acetyl-CoA + 8 H+ + 7 Ubiquinol-8  (cytosol)

110. CDP-diacylglycerol synthetase (n-C16:0), EC 2.7.7.41
   CTP + 1,2-dihexadecanoyl-sn-glycerol 3-phosphate <-> CDP-1,2-dihexadecanoylglycerol + PPi + H+  (cytosol)

111. RNA transcription
   0.5 CTP + 0.5 UTP + 2 ATP + 0.5 GTP + H2O -> RNA transcription + 2 ADP + 2 Phosphate + PPi  (cytosol)

112. myristoyl-UDP-glucosyltransferase (monoglucosyl)
   UDP-glucose + 1,2-Diacyl-sn-glycerol ditetradecanoyl <-> UDP + Monoglucosyl-1,2 dimyristoylglycerol  (cytosol)

113. myristoyl-UDP-glucosyltransferase (diglucosyl)
   UDP-glucose + Monoglucosyl-1,2 dimyristoylglycerol <-> UDP + Diglucosyl-1,2 dimyristoylglycerol  (cytosol)

114. palmitoyl-UDP-glucosyltransferase (monoglucosyl)
   UDP-glucose + 1,2-Diacyl-sn-glycerol dihexadecanoyl <-> UDP + Monoglucosyl-1,2 dipalmitoylglycerol  (cytosol)

115. palmitoyl-UDP-glucosyltransferase (diglucosyl)
   Monoglucosyl-1,2 dipalmitoylglycerol + UDP-glucose <-> Diglucosyl-1,2 dipalmitoylglycerol + UDP  (cytosol)

116. Cytochrome C Oxidase, EC 1.7.2.1, 1.9.3.1
   O2 + 4 H+ + 4 Cytochrome c2+ <-> 2 H2O + 4 Cytochrome c3+  (cytosol)
   Genes: miz:BAB75_10710 or miz:BAB75_18160 or miz:BAB75_05555 or cqf:GBG65_17490 or miz:BAB75_10670

117. AMP,sulfite:(acceptor) oxidoreductase, EC 1.8.99.2
   AMP + 2 Cytochrome c3+ + Selenite <-> 2 Cytochrome c2+ + Adenylylselenate  (cytosol)
   Genes: deo:CAY53_05540 or hals:D7D81_17750

118. ATP:adenylylsulfate 3'-phosphotransferase, EC 2.7.1.25
   ATP + Adenylylselenate <-> 3'-Phosphoadenylylselenate + ADP + H+  (cytosol)
   Genes: azz:DEW08_13305 or miz:BAB75_08370 or brc:BCCGELA001_32535 or miz:BAB75_24000 or cad:Curi_c25190 or gur:Gura_3828

119. cardiolipin hydrolase (periplasm, n-C18:0)
   cardiolipin tetraoctadecanoyl + H2O <-> Phosphatidylglycerol dioctadecanoyl + 1,2-dioctadecanoyl-sn-glycerol 3-phosphate  (cytosol)

120. cardiolipin synthase (periplasmic, n-C18:0)
   2 Phosphatidylglycerol dioctadecanoyl <-> Glycerol + cardiolipin tetraoctadecanoyl  (cytosol)